D-alanine biosynthesis in Rodentibacter ratti

Class: Amino-acid biosynthesis. Proteins placed by automatic annotation (unreviewed entries).

Sub-pathway: D-alanine from L-alanine
Step 1 of 1: alanine racemase (EC 5.1.1.1). Genes: BKG92_09970 (A0A1V3KTP0)
  L-alanine = D-alanine [RHEA:20249]
